Pyruvate metabolism - Neorickettsia risticii
KEGG pathway nri00620
Organism: Neorickettsia risticii (Prokaryotes > Bacteria > Alphaproteobacteria > Neorickettsia)
The steps and any description are KEGG's general ones. This genome's genes are matched to them by orthology.
Class: Metabolism > Carbohydrate metabolism

Pyruvate oxidation, pyruvate => acetyl-CoA (module M00307, complete in this genome)
1) Pyruvate + Thiamin diphosphate => 2-(alpha-Hydroxyethyl)thiamine diphosphate. Pyruvate + Thiamin diphosphate <=> 2-(alpha-Hydroxyethyl)thiamine diphosphate + CO2 (R00014, EC 1.2.4.1). Catalysed by pyruvate dehydrogenase E1 component subunit alpha: pdhA (NRI_0768); pyruvate dehydrogenase E1 component subunit beta: pdhB (NRI_0720).
2) 2-(alpha-Hydroxyethyl)thiamine diphosphate + Enzyme N6-(lipoyl)lysine <=> [Dihydrolipoyllysine-residue acetyltransferase] S-acetyldihydrolipoyllysine + Thiamin diphosphate (R03270, EC 1.2.4.1). Catalysed by pyruvate dehydrogenase E1 component subunit alpha: pdhA; pyruvate dehydrogenase E1 component subunit beta: pdhB.
3) [Dihydrolipoyllysine-residue acetyltransferase] S-acetyldihydrolipoyllysine <=> Acetyl-CoA + Enzyme N6-(dihydrolipoyl)lysine. Acetyl-CoA + Enzyme N6-(dihydrolipoyl)lysine <=> CoA + [Dihydrolipoyllysine-residue acetyltransferase] S-acetyldihydrolipoyllysine (R02569, EC 2.3.1.12). Catalysed by pyruvate dehydrogenase E2 component (dihydrolipoyllysine-residue acetyltransferase): NRI_0910.
  Alternative to steps 1-3: Pyruvate => Acetyl-CoA. Pyruvate + CoA + NAD+ <=> Acetyl-CoA + CO2 + NADH + H+ (R00209, EC 1.2.1.104). Catalysed by pyruvate dehydrogenase E1 component subunit alpha: pdhA; pyruvate dehydrogenase E1 component subunit beta: pdhB; dihydrolipoyl dehydrogenase: lpdA-1 (NRI_0438), lpdA-2 (NRI_0648); pyruvate dehydrogenase E2 component (dihydrolipoyllysine-residue acetyltransferase): NRI_0910.
4) Enzyme N6-(dihydrolipoyl)lysine <=> Enzyme N6-(lipoyl)lysine. Enzyme N6-(dihydrolipoyl)lysine + NAD+ <=> Enzyme N6-(lipoyl)lysine + NADH + H+ (R07618, EC 1.8.1.4). Catalysed by dihydrolipoyl dehydrogenase: lpdA-1, lpdA-2.

CAM (Crassulacean acid metabolism), light (module M00169, complete in this genome)
1) (S)-Malate <=> Pyruvate + CO2. (S)-Malate + NADP+ <=> Pyruvate + CO2 + NADPH + H+ (R00216, EC 1.1.1.40). Catalysed by malate dehydrogenase (oxaloacetate-decarboxylating)(NADP+): NRI_0399, NRI_0400.
2) Pyruvate <=> Phosphoenolpyruvate. ATP + Pyruvate + Orthophosphate <=> AMP + Phosphoenolpyruvate + Diphosphate (R00206, EC 2.7.9.1). Catalysed by pyruvate, orthophosphate dikinase: ppdK (NRI_0354).

Further reactions
  Oxaloacetate <=> (S)-Malate. (S)-Malate + NAD+ <=> Oxaloacetate + NADH + H+ (R00342, EC 1.1.1.37). Catalysed by malate dehydrogenase: NRI_0913.
  (S)-Malate <=> Fumarate. (S)-Malate <=> Fumarate + H2O (R01082, EC 4.2.1.2). Catalysed by fumarate hydratase, class II: fumC (NRI_0054).

Compounds on the reference map, across all species
Pyruvate; Acetyl-CoA; Acetate; Oxaloacetate; Succinate; Formate; Thiamin diphosphate; Phosphoenolpyruvate; Malonyl-CoA; Acetaldehyde; Fumarate; (S)-Malate; (S)-Lactate; Acetyl phosphate; (R)-Lactate; Acetoacetyl-CoA; (S)-Lactaldehyde; Ethanol; Methylglyoxal; (R)-Lactaldehyde; (R)-2-Hydroxybutane-1,2,4-tricarboxylate; (R)-2-Ethylmalate; alpha-Isopropylmalate; Acetylenedicarboxylate; (R)-S-Lactoylglutathione; 2-Hydroxyethylenedicarboxylate; 2-(alpha-Hydroxyethyl)thiamine diphosphate; Acetyl adenylate; 2-Propylmalate; Enzyme N6-(lipoyl)lysine; Enzyme N6-(dihydrolipoyl)lysine; [Dihydrolipoyllysine-residue acetyltransferase] S-acetyldihydrolipoyllysine

Modules complete in this genome
  Pyruvate oxidation, pyruvate => acetyl-CoA (M00307)
  CAM (Crassulacean acid metabolism), light (M00169)

Related pathways
  Glycolysis / Gluconeogenesis; Citrate cycle (TCA cycle); Fatty acid biosynthesis; Alanine, aspartate and glutamate metabolism; Glycine, serine and threonine metabolism; Lysine biosynthesis; Glyoxylate and dicarboxylate metabolism; Propanoate metabolism; Nicotinate and nicotinamide metabolism
